Formaldehyde degradation in Aurantimonas manganoxydans SI85-9A1

Class: One-carbon metabolism. Proteins placed by automatic annotation (unreviewed entries).

Sub-pathway: formate from formaldehyde (H(4)MPT route)
Step 3 of 5: methenyltetrahydromethanopterin cyclohydrolase (EC 3.5.4.27). Genes: mch (SI859A1_03050, Q1YFX8)
  5,10-methenyl-5,6,7,8-tetrahydromethanopterin + H2O = N(5)-formyl-5,6,7,8-tetrahydromethanopterin + H(+) [RHEA:19053]
Step 4 of 5: formylmethanofuran--tetrahydromethanopterin N-formyltransferase (EC 2.3.1.101). Genes: ffsA (SI859A1_03044, Q1YFY4)
  N-formylmethanofuran + 5,6,7,8-tetrahydromethanopterin + H(+) = N(5)-formyl-5,6,7,8-tetrahydromethanopterin + methanofuran [RHEA:18061]
